# Ascorbate and aldarate metabolism - Candidatus Peribacter riflensis
KEGG pathway prf00053
Organism: Candidatus Peribacter riflensis (Prokaryotes > Bacteria > Bacteria incertae sedis > Peribacter)
Projected from a reference pathway through KEGG orthologs, so not all of it need apply to this organism.
Only part of this genome's gene assignments is listed here.
Class: Metabolism > Carbohydrate metabolism

UDP-GlcA/GalA biosynthesis, UDP-Glc => UDP-GlcA => UDP-GalA (module M00999, complete in this genome):
1. UDP-glucose => UDP-glucuronate. UDP-glucose + H2O + 2 NAD+ <=> UDP-glucuronate + 2 NADH + 2 H+ (R00286, EC 1.1.1.22). Catalysed by UDPglucose 6-dehydrogenase: PeribacterA2_0931.
2. UDP-glucuronate <=> UDP-D-galacturonate (R01385, EC 5.1.3.6). Catalysed by UDP-glucuronate 4-epimerase: PeribacterA2_0933.

Modules complete in this genome:
- UDP-GlcA/GalA biosynthesis, UDP-Glc => UDP-GlcA => UDP-GalA (M00999)
